Pyruvate metabolism in Rickettsia helvetica C9P9
Subsystem of EMBL GEMs Rickettsia helvetica C9P9, a genome-scale metabolic model of Rickettsia helvetica C9P9. It holds 5 reactions and 1 gene.
The model file names no subsystems; reactions are grouped by the subsystem or pathway that their identifiers have in BiGG, VMH, KEGG or MetaCyc, so a group may be only a fragment of its pathway.

1. Lactate racemase, EC 5.1.2.1
   L-Lactate <=> D-Lactate  (cytosol)

2. LO, EC 1.13.12.4
   L-Lactate + O2 => Acetate + CO2 + H2O  (cytosol)

3. Acetate kinase, EC 2.7.2.15
   Acetate + ATP <=> Acetyl phosphate + ADP  (cytosol)
   Genes: WP_010423950.1

4. Phosphotransacetylase, EC 2.3.1.8
   Acetyl-CoA + Phosphate <=> Acetyl phosphate + CoA  (cytosol)

5. Succinyl-CoA:acetate CoA transferase, EC 2.8.3.18
   Acetate + Succinyl-CoA <=> Acetyl-CoA + Succinate  (cytosol)